Adenosylcobalamin biosynthesis in Alkalicoccus urumqiensis

Class: Cofactor biosynthesis. Proteins placed by automatic annotation (unreviewed entries).

Sub-pathway: adenosylcobalamin from cob(II)yrinate a,c-diamide
Step 2 of 7: corrinoid adenosyltransferase (EC 2.5.1.17). Genes: C6I21_02320 (A0A2P6MKG3)
  2 cob(II)yrinate a,c diamide + reduced [electron-transfer flavoprotein] + 2 ATP = 2 adenosylcob(III)yrinate a,c-diamide + 2 triphosphate + oxidized [electron-transfer flavoprotein] + 3 H(+) [RHEA:11528]
  2 cob(II)alamin + reduced [electron-transfer flavoprotein] + 2 ATP = 2 adenosylcob(III)alamin + 2 triphosphate + oxidized [electron-transfer flavoprotein] + 3 H(+) [RHEA:28671]
Step 5 of 7: adenosylcobinamide-phosphate guanylyltransferase (EC 2.7.7.62); adenosylcobinamide kinase (EC 2.7.1.156). Genes: C6I21_06765 (A0A2P6MI83)
  adenosylcob(III)inamide phosphate + GTP + H(+) = adenosylcob(III)inamide-GDP + diphosphate [RHEA:22712]
  adenosylcob(III)inamide + ATP = adenosylcob(III)inamide phosphate + ADP + H(+) [RHEA:15769]
  adenosylcob(III)inamide + GTP = adenosylcob(III)inamide phosphate + GDP + H(+) [RHEA:15765]
Step 7 of 7: adenosylcobinamide-GDP ribazoletransferase (EC 2.7.8.26). Genes: cobS (C6I21_06760, A0A2P6MIA9)
  alpha-ribazole + adenosylcob(III)inamide-GDP = adenosylcob(III)alamin + GMP + H(+) [RHEA:16049]
  alpha-ribazole 5'-phosphate + adenosylcob(III)inamide-GDP = adenosylcob(III)alamin 5'-phosphate + GMP + H(+) [RHEA:23560]

Not placed at a step:
Other members. Genes: C6I21_06750 (A0A2P6MI81), cobD (C6I21_06775, A0A2P6MI93), cobQ (C6I21_06800, A0A2P6MIL2)
